Organism: Subdoligranulum variabile DSM 15176. Proteins placed by automatic annotation (unreviewed entries).

Sub-pathway: chorismate from D-erythrose 4-phosphate and phosphoenolpyruvate
Step 5 of 7: shikimate kinase (EC 2.7.1.71). Genes: aroK (SUBVAR_04569, D1PJK0), aroK (SUBVAR_07212, D1PS29)
  shikimate + ATP = 3-phosphoshikimate + ADP + H(+) [RHEA:13121]
Step 6 of 7: 3-phosphoshikimate 1-carboxyvinyltransferase (EC 2.5.1.19). Genes: aroA (SUBVAR_04567, D1PJJ8)
  3-phosphoshikimate + phosphoenolpyruvate = 5-O-(1-carboxyvinyl)-3-phosphoshikimate + phosphate [RHEA:21256]
Step 7 of 7: chorismate synthase (EC 4.2.3.5). Genes: aroC (SUBVAR_04570, D1PJK1)
  5-O-(1-carboxyvinyl)-3-phosphoshikimate = chorismate + phosphate [RHEA:21020]

Pathway: chorismate biosynthesis (metabolic intermediate biosynthesis) in Subdoligranulum variabile DSM 15176.
